D-Amino acid metabolism - Corynebacterium aurimucosum
KEGG pathway car00470
Organism: Corynebacterium aurimucosum (Prokaryotes > Bacteria > Actinomycetota > Corynebacterium)
Derived from the reference map by orthology, which does not show that the pathway is active here.
Class: Metabolism > Metabolism of other amino acids

[Reactions]
L-Alanine <=> D-Alanine (R00401, EC 5.1.1.1). Catalysed by alanine racemase: alr (cauri_0462).
D-Alanine => D-Alanyl-D-alanine. ATP + 2 D-Alanine <=> ADP + Orthophosphate + D-Alanyl-D-alanine (R01150, EC 6.3.2.4). Catalysed by D-alanine-D-alanine ligase: ddlA (cauri_1160).
D-Glutamine => D-Glutamate. D-Glutamine + H2O <=> D-Glutamate + Ammonia (R01579, EC 3.5.1.2). Catalysed by glutaminase: glsK (cauri_1708); phosphoribosylformylglycinamidine synthase subunit PurQ / glutaminase: purQ (cauri_2179).
D-Glutamate => UDP-N-acetylmuramoyl-L-alanyl-D-glutamate. ATP + UDP-N-acetylmuramoyl-L-alanine + D-Glutamate <=> ADP + Orthophosphate + UDP-N-acetylmuramoyl-L-alanyl-D-glutamate (R02783, EC 6.3.2.9). Catalysed by UDP-N-acetylmuramoylalanine--D-glutamate ligase: murD (cauri_1669).
L-Glutamate <=> D-Glutamate (R00260, EC 5.1.1.3). Catalysed by glutamate racemase: murI (cauri_2099).
LL-2,6-Diaminoheptanedioate <=> meso-2,6-Diaminoheptanedioate (R02735, EC 5.1.1.7). Catalysed by diaminopimelate epimerase: dapF (cauri_1487).
meso-2,6-Diaminoheptanedioate => L-Lysine. meso-2,6-Diaminoheptanedioate <=> L-Lysine + CO2 (R00451, EC 4.1.1.20). Catalysed by diaminopimelate decarboxylase: cauri_0356, lysA (cauri_1048).
